TRNA-queuosine biosynthesis in Pseudoduganella lutea

Class: tRNA modification. Proteins placed by automatic annotation (unreviewed entries).

Member: preQ1 synthase (EC 1.7.1.13). Genes: queF (EWM63_10425, A0A4P6KWJ6)
  7-aminomethyl-7-carbaguanine + 2 NADP(+) = 7-cyano-7-carbaguanine + 2 NADPH + 3 H(+) [RHEA:13409]
Member: tRNA-guanosine(34) preQ1 transglycosylase (EC 2.4.2.29). Genes: tgt (EWM63_14780, A0A4P6KYR4)
  7-aminomethyl-7-carbaguanine + guanosine(34) in tRNA = 7-aminomethyl-7-carbaguanosine(34) in tRNA + guanine [RHEA:24104]
Member: S-adenosylmethionine:tRNA ribosyltransferase-isomerase (EC 2.4.99.17). Genes: queA (EWM63_14775, A0A4P6KYC4)
  7-aminomethyl-7-carbaguanosine(34) in tRNA + S-adenosyl-L-methionine = epoxyqueuosine(34) in tRNA + adenine + L-methionine + 2 H(+) [RHEA:32155]
Member: epoxyqueuosine reductase (EC 1.17.99.6). Genes: queG (EWM63_17350, A0A4P6KZH6)
  epoxyqueuosine(34) in tRNA + AH2 = queuosine(34) in tRNA + A + H2O [RHEA:32159]
